Folate Metabolism in Shimia haliotis DSM 28453
Subsystem of EMBL GEMs Shimia haliotis DSM 28453, a genome-scale metabolic model of Shimia haliotis DSM 28453. It holds 17 reactions and 18 genes.
The model file names no subsystems; reactions are grouped by the subsystem or pathway that their identifiers have in BiGG, VMH, KEGG or MetaCyc, so a group may be only a fragment of its pathway.

reaction | equation | compartment | EC | gene rule | PMID
Glycolaldehyde dehydrogenase | Glycolaldehyde + H2O + Nicotinamide adenine dinucleotide -> Glycolate + 2 H+ + Nicotinamide adenine dinucleotide - reduced | cytosol | 1.2.1.21 | WP_093323192.1 or WP_093324832.1 | -
2-amino-4-hydroxy-6-hydroxymethyldihydropteridine diphosphokinase | ATP + 2 Amino 4 hydroxy 6 hydroxymethyl 7 8 dihydropteridine -> AMP + H+ + 2 Amino 4 hydroxy 6 hydroxymethyl 7 8 dihydropteridine diphosphate | cytosol | - | WP_093323309.1 | -
Dihydropteroate synthase | 4-Aminobenzoate + 2 Amino 4 hydroxy 6 hydroxymethyl 7 8 dihydropteridine diphosphate -> Dihydropteroate + Diphosphate | cytosol | 2.5.1.15 | WP_093322187.1 or WP_093323309.1 | -
Dihydrofolate reductase | 7,8-Dihydrofolate + Nicotinamide adenine dinucleotide phosphate <-> Nicotinamide adenine dinucleotide phosphate - reduced + Folate | cytosol | - | WP_093325068.1 | -
Folate reductase | Nicotinamide adenine dinucleotide phosphate - reduced + Folate -> 7,8-Dihydrofolate + Nicotinamide adenine dinucleotide phosphate | cytosol | 1.5.1.3 | WP_093325068.1 | -
Aminomethyltransferase | 5-Formyltetrahydrofolate + H+ -> H2O + 5,10-Methenyltetrahydrofolate | cytosol | 2.1.2.10 | WP_093319038.1 or WP_093323427.1 or WP_093324730.1 | -
Methenyltetrahydrofolate cyclohydrolase | H2O + 5,10-Methenyltetrahydrofolate <-> 10-Formyltetrahydrofolate + H+ | cytosol | 3.5.4.9 | WP_093322036.1 or WP_093322039.1 or WP_093322041.1 | -
Methylenetetrahydrofolate dehydrogenase (NADP) | 5,10-Methylenetetrahydrofolate + Nicotinamide adenine dinucleotide phosphate <-> 5,10-Methenyltetrahydrofolate + Nicotinamide adenine dinucleotide phosphate - reduced | cytosol | 1.5.1.5 | WP_093322036.1 or WP_093322039.1 | -
Tetrahydrofolate aminomethyltransferase | H2O + 5,10-Methenyltetrahydrofolate -> 5-Formyltetrahydrofolate + H+ | cytosol | 2.1.2.10 | WP_093325769.1 | -
5 formethyltetrahydrofolate cyclo ligase | 5-Formyltetrahydrofolate + ATP -> ADP + 5,10-Methenyltetrahydrofolate + Phosphate | cytosol | 6.3.3.2 | WP_093319038.1 | -
5-Formyltetrahydrofolate | 5-Formyltetrahydrofolate + L-Glutamate + H+ -> 5,6,7,8-Tetrahydrofolate + N-Formyl-L-glutamate | cytosol | 2.1.2.5 | - | -
Formate-tetrahydrofolate ligase | ATP + Formate + 5,6,7,8-Tetrahydrofolate -> 10-Formyltetrahydrofolate + ADP + Phosphate | cytosol | 6.3.4.3 | WP_093322039.1 or WP_093322041.1 | -
Glycine Cleavage System | Glycine + Nicotinamide adenine dinucleotide + 5,6,7,8-Tetrahydrofolate -> CO2 + 5,10-Methylenetetrahydrofolate + Nicotinamide adenine dinucleotide - reduced + Ammonium | cytosol | 2.1.2.10 | WP_093319057.1 and WP_093322584.1 and WP_093322587.1 and WP_093324730.1 | -
Methylenetetrahydrofolate dehydrogenase  NAD | 5,10-Methylenetetrahydrofolate + Nicotinamide adenine dinucleotide -> 5,10-Methenyltetrahydrofolate + Nicotinamide adenine dinucleotide - reduced | cytosol | 1.5.1.15 | WP_093322039.1 or WP_093322444.1 | -
5,10-methylenetetrahydrofolate reductase (NADH) | 2 H+ + 5,10-Methylenetetrahydrofolate + Nicotinamide adenine dinucleotide - reduced -> 5-Methyltetrahydrofolate + Nicotinamide adenine dinucleotide | cytosol | 1.5.1.20 | WP_093319173.1 | -
5,10-methylenetetrahydrofolate reductase (NADH) | H+ + 5,10-Methylenetetrahydrofolate + Nicotinamide adenine dinucleotide - reduced -> 5-Methyltetrahydrofolate + Nicotinamide adenine dinucleotide | cytosol | 1.5.1.20 | WP_093319173.1 | -
5 10 methylenetetrahydrofolatereductase  NADPH | 2 H+ + 5,10-Methylenetetrahydrofolate + Nicotinamide adenine dinucleotide phosphate - reduced -> 5-Methyltetrahydrofolate + Nicotinamide adenine dinucleotide phosphate | cytosol | 1.5.1.20 | WP_093320477.1 | -

Genes: WP_093325068.1, WP_093322187.1, WP_093323309.1, WP_093319038.1, WP_093323427.1, WP_093324730.1, WP_093322039.1, WP_093322041.1, WP_093323192.1, WP_093324832.1, WP_093319057.1, WP_093322584.1, WP_093322587.1, WP_093322036.1, WP_093322444.1, WP_093319173.1, WP_093320477.1, WP_093325769.1